Coenzyme A biosynthesis in Paenimyroides tangerinum

Class: Cofactor biosynthesis. Proteins placed by automatic annotation (unreviewed entries).

Sub-pathway: CoA from (R)-pantothenate
Step 1 of 5: pantothenate kinase (EC 2.7.1.33). Genes: coaX (EG240_14105, A0A3P3W2D6)
  (R)-pantothenate + ATP = (R)-4'-phosphopantothenate + ADP + H(+) [RHEA:16373]
Step 3 of 5: phosphopantothenoylcysteine decarboxylase (EC 4.1.1.36); phosphopantothenate--cysteine ligase (CTP) (EC 6.3.2.5). Genes: coaBC (EG240_04270, A0A3P3WCG2)
  N-[(R)-4-phosphopantothenoyl]-L-cysteine + H(+) = (R)-4'-phosphopantetheine + CO2 [RHEA:16793]
  (R)-4'-phosphopantothenate + L-cysteine + CTP = N-[(R)-4-phosphopantothenoyl]-L-cysteine + CMP + diphosphate + H(+) [RHEA:19397]
Step 4 of 5: pantetheine-phosphate adenylyltransferase (EC 2.7.7.3). Genes: coaD (EG240_06245, A0A3P3WAA4)
  (R)-4'-phosphopantetheine + ATP + H(+) = 3'-dephospho-CoA + diphosphate [RHEA:19801]
Step 5 of 5: dephospho-CoA kinase (EC 2.7.1.24). Genes: coaE (EG240_04440, A0A3P3WAK1)
  3'-dephospho-CoA + ATP = ADP + CoA + H(+) [RHEA:18245]
